A KEGG organism pathway
Organism: Aulosira laxa (Prokaryotes > Bacteria > Cyanobacteriota > Aulosira)
Projected from a reference pathway through KEGG orthologs, so not all of it need apply to this organism.

Interactions and regulation (reference wiring, genes placed by orthology)
* Key: -> activation, -| inhibition, => induced expression, =| repressed expression, --- binding, -+- dissociation, ..> indirect effect, -/- lost interaction, ... state change.
* NIES50_21380 [acrA] group (NIES50_21380 [acrA], NIES50_26310 [acrA], NIES50_29570 [acrA], NIES50_46690 [acrA], NIES50_54190 [acrA], NIES50_71830 [acrA]) --- NIES50_21370 [acrB] group (NIES50_21370 [acrB], NIES50_26320 [acrB], NIES50_29560 [acrB], NIES50_46700 [acrB], NIES50_54200 [acrB], NIES50_71820 [acrB])
* NIES50_36000 [lpxA] -> KDO2-lipid A

Genes
* NIES50_08490: cell wall hydrolase/autolysin [K01448; EC 3.5.1.28]
* NIES50_28600: N-acetylmuramoyl-L-alanine amidase [K01448; EC 3.5.1.28]
* NIES50_28610: cell wall hydrolase/autolysin [K01448; EC 3.5.1.28]
* NIES50_62690: cell wall hydrolase/autolysin [K01448; EC 3.5.1.28]
* NIES50_21380: putative efflux transporter, RND family, MFP subunit protein [K03585]
* NIES50_26310: secretion protein HlyD [K03585]
* NIES50_29570: RND family efflux transporter MFP subunit [K03585]
* NIES50_46690: RND family efflux transporter MFP subunit [K03585]
* NIES50_54190: RND family efflux transporter MFP subunit [K03585]
* NIES50_71830: secretion protein HlyD [K03585]
* NIES50_21370: acriflavin resistance protein [K18138]
* NIES50_26320: Hydrophobe/amphiphile efflux-1 HAE1 [K18138]
* NIES50_29560: acriflavin resistance protein [K18138]
* NIES50_46700: acriflavin resistance protein [K18138]
* NIES50_54200: transporter [K18138]
* NIES50_71820: transporter [K18138]
* NIES50_36000: UDP-N-acetylglucosamine acyltransferase [K00677; EC 2.3.1.129]
* NIES50_54570: hypothetical protein [K14205; EC 2.3.2.3]

This pathway is Cationic antimicrobial peptide (CAMP) resistance - Aulosira laxa.
KEGG pathway alax01503
Class: Human Diseases > Drug resistance: antimicrobial
